Clusters of the STRING functional association network
Organism: Nematostella vectensis
Each line gives the genes, then the name.

v1g82053, v1g95732, v1g36375, v1g35755, v1g97278, v1g113410, v1g113476, v1g246502, v1g144346, v1g151902 -> Transglutaminase family, and Fibrinogen, conserved site
v1g36375, v1g35755, v1g97278, v1g246502, v1g151902 -> Transglutaminase family, and peptidyl-L-cysteine S-palmitoylation
v1g107528, v1g123737, v1g219569, v1g222556, v1g224803 -> Fibrinogen, conserved site, and Fibronectin type 3 domain
v1g81518, v1g159435, v1g231966, v1g160909, v1g217819, v1g224864 -> Mixed, incl. BCP1 family, and Programmed cell death protein 2, C-terminal
v1g198298, v1g95608, v1g95664, v1g211684, v1g236044 -> XRN2-binding (XTBD) domain, and Fibrinogen-related domains (FReDs)
v1g78851, v1g79914, v1g37191, v1g197339, v1g159282, v1g238943, v1g200421, v1g200589, v1g90597, v1g240211, v1g94209, v1g240970, v1g241158, v1g97651, v1g241588, v1g99527, v1g243269, v1g207725, v1g107690, v1g211211, v1g237220, v1g117051, v1g118153, v1g118122, v1g119563, v1g123220, v1g214950, v1g214952, v1g125202, v1g129151, v1g216620, v1g217441, v1g233661, v1g219317, v1g220897, v1g220900, v1g221755, v1g222825, v1g223944, v1g224198, v1g152109, v1g225133, v1g225902, v1g225991 -> Mixed, incl. Histone H4-K5 acetylation, and Fibrinogen-related domains (FReDs)
v1g78851, v1g79914, v1g37191, v1g159282, v1g238943, v1g200421, v1g200589, v1g240211, v1g94209, v1g240970, v1g241158, v1g97651, v1g241588, v1g99527, v1g243269, v1g207725, v1g107690, v1g211211, v1g237220, v1g117051, v1g118153, v1g118122, v1g119563, v1g123220, v1g214950, v1g214952, v1g125202, v1g129151, v1g217441, v1g233661, v1g219317, v1g220897, v1g221755, v1g222825, v1g223944, v1g152109, v1g225133, v1g225902, v1g225991 -> Mixed, incl. Histone H4-K5 acetylation, and Host cell factor
v1g78851, v1g79914, v1g37191, v1g159282, v1g238943, v1g200421, v1g240211, v1g94209, v1g240970, v1g241158, v1g97651, v1g241588, v1g99527, v1g107690, v1g211211, v1g237220, v1g117051, v1g118153, v1g118122, v1g119563, v1g123220, v1g125202, v1g129151, v1g217441, v1g233661, v1g219317, v1g220897, v1g221755, v1g222825, v1g223944, v1g152109, v1g225133, v1g225902, v1g225991 -> Mixed, incl. Histone H4-K5 acetylation, and Host cell factor
v1g79914, v1g37191, v1g159282, v1g238943, v1g240211, v1g94209, v1g240970, v1g241158, v1g97651, v1g241588, v1g99527, v1g107690, v1g211211, v1g237220, v1g117051, v1g118153, v1g118122, v1g119563, v1g125202, v1g129151, v1g217441, v1g233661, v1g219317, v1g221755, v1g223944, v1g152109, v1g225133, v1g225902, v1g225991 -> Mixed, incl. Histone H4-K5 acetylation, and Host cell factor
v1g79914, v1g37191, v1g159282, v1g240211, v1g94209, v1g240970, v1g97651, v1g99527, v1g211211, v1g118153, v1g118122, v1g125202, v1g129151, v1g217441, v1g233661, v1g221755, v1g223944, v1g152109, v1g225902, v1g225991 -> Mixed, incl. Histone H4-K5 acetylation, and Host cell factor
v1g79914, v1g37191, v1g159282, v1g240211, v1g94209, v1g97651, v1g99527, v1g211211, v1g129151, v1g217441, v1g233661, v1g152109, v1g225902 -> Mixed, incl. Histone H4-K5 acetylation, and Host cell factor
v1g240211, v1g94209, v1g97651, v1g99527, v1g211211 -> Histone H4-K8 acetylation, and PEHE domain
v1g240970, v1g118153, v1g118122, v1g125202, v1g221755, v1g223944, v1g225991 -> Mixed, incl. NADH regeneration, and Host cell factor
v1g241158, v1g107690, v1g237220, v1g119563, v1g225133 -> Choline transporter-like, and Protein spinster-like
v1g83259, v1g179325, v1g86891, v1g228435, v1g38827, v1g38826, v1g90615, v1g240172, v1g92283, v1g47103, v1g93522, v1g97952, v1g164399, v1g100198, v1g242688, v1g211039, v1g190741, v1g123976, v1g214758, v1g124291, v1g125256, v1g215950, v1g192525, v1g173435, v1g31928, v1g218419, v1g135670, v1g136467, v1g141683, v1g176360, v1g176429, v1g150900, v1g151411 -> Nicotinate and nicotinamide metabolism, and Interferon alpha/beta signaling
v1g83259, v1g179325, v1g86891, v1g228435, v1g93522, v1g164399, v1g211039, v1g190741, v1g123976, v1g214758, v1g125256, v1g215950, v1g173435, v1g31928, v1g218419, v1g135670, v1g136467, v1g176360, v1g176429, v1g150900, v1g151411 -> Nicotinate and nicotinamide metabolism, and Protein desuccinylation
v1g83259, v1g179325, v1g228435, v1g93522, v1g164399, v1g211039, v1g190741, v1g215950, v1g173435, v1g31928, v1g135670, v1g136467, v1g176360, v1g176429, v1g151411 -> Nicotinate and nicotinamide metabolism
v1g164399, v1g215950, v1g31928, v1g135670, v1g136467, v1g151411 -> Nicotinamide phosphoribosyl transferase, and Histone H3 deacetylation
v1g228435, v1g93522, v1g211039, v1g173435, v1g176360 -> NAD(P)+ transhydrogenase activity, and NAD(+) synthetase
v1g38827, v1g38826, v1g90615, v1g92283, v1g47103, v1g124291, v1g192525, v1g141683 -> Interferon regulatory factor, and Fork head domain conserved site1
v1g83690, v1g34627, v1g34397, v1g85109, v1g67043, v1g239234, v1g200222, v1g200356, v1g38792, v1g39632, v1g93177, v1g39596, v1g65438, v1g96414, v1g96685, v1g58039, v1g110212, v1g112178, v1g59063, v1g19405, v1g169560, v1g120142, v1g213966, v1g172695, v1g130720, v1g154925, v1g165603, v1g123903 -> FORKHEAD, and Septin complex
v1g83690, v1g34627, v1g34397, v1g85109, v1g239234, v1g200222, v1g39632, v1g39596, v1g65438, v1g96685, v1g58039, v1g110212, v1g112178, v1g59063, v1g19405, v1g169560, v1g213966, v1g172695, v1g130720, v1g165603, v1g123903 -> Septin complex, and FORKHEAD
v1g238196, v1g86416, v1g239690, v1g180603, v1g89518, v1g180736, v1g240522, v1g234599, v1g99151, v1g21213, v1g165257, v1g242612, v1g106193, v1g107726, v1g21910, v1g108512, v1g244536, v1g210670, v1g210739, v1g116212, v1g189707, v1g212749, v1g119633, v1g120763, v1g45511, v1g124306, v1g192292, v1g127111, v1g129645, v1g133949, v1g138752, v1g138734, v1g141205, v1g7539, v1g225303, v1g225439, v1g156452 -> Mixed, incl. mRNA decay by 3 to 5 exoribonuclease, and TRAMP complex
v1g83690, v1g34627, v1g34397, v1g239234, v1g200222, v1g39632, v1g65438, v1g110212, v1g112178, v1g59063, v1g169560, v1g213966, v1g172695, v1g130720, v1g165603, v1g123903 -> Septin complex, and FORKHEAD
v1g83690, v1g34627, v1g34397, v1g239234, v1g39632, v1g110212, v1g112178, v1g169560, v1g172695, v1g130720, v1g123903 -> Septin complex, and Fork head domain conserved site1
v1g83690, v1g34397, v1g239234, v1g169560, v1g172695, v1g130720 -> Septin
v1g238196, v1g86416, v1g239690, v1g180603, v1g180736, v1g234599, v1g99151, v1g21213, v1g165257, v1g106193, v1g107726, v1g21910, v1g244536, v1g210670, v1g210739, v1g116212, v1g189707, v1g212749, v1g120763, v1g45511, v1g124306, v1g192292, v1g127111, v1g129645, v1g138734, v1g225303, v1g225439, v1g156452 -> mRNA decay by 3 to 5 exoribonuclease, and TRAMP complex
v1g67043, v1g38792, v1g93177, v1g96414, v1g120142 -> Fork head domain conserved site1, and RFX DNA-binding domain
v1g238196, v1g86416, v1g180603, v1g180736, v1g234599, v1g99151, v1g21213, v1g165257, v1g106193, v1g107726, v1g244536, v1g210670, v1g210739, v1g116212, v1g189707, v1g212749, v1g120763, v1g124306, v1g192292, v1g127111, v1g129645, v1g225303, v1g225439 -> mRNA decay by 3 to 5 exoribonuclease
v1g24847, v1g214496, v1g247227, v1g224501, v1g225810 -> Proline-rich region binding, and YebC-like
v1g239798, v1g180796, v1g201028, v1g240370, v1g202727, v1g202985, v1g205359, v1g102575, v1g243801, v1g124606 -> Mixed, incl. Suppressor of white apricot, and LysM and putative peptidoglycan-binding domain-containing protein 1-4
v1g239798, v1g240370, v1g202727, v1g205359, v1g124606 -> LysM and putative peptidoglycan-binding domain-containing protein 1-4, and Suppressor of white apricot
v1g196297, v1g237983, v1g80902, v1g179127, v1g34785, v1g239782, v1g33607, v1g240418, v1g240589, v1g95490, v1g183418, v1g99150, v1g100753, v1g205936, v1g242465, v1g242575, v1g105921, v1g105887, v1g107738, v1g208020, v1g208272, v1g108628, v1g110119, v1g17350, v1g209440, v1g114209, v1g210660, v1g211368, v1g230076, v1g117188, v1g119331, v1g246240, v1g246601, v1g126194, v1g247556, v1g219303, v1g219422, v1g219869, v1g139629, v1g139600, v1g220590, v1g221917, v1g222669, v1g223056, v1g224056, v1g224635, v1g154012 -> Mixed, incl. Odorant binding, and mRNA editing complex
v1g237983, v1g179127, v1g34785, v1g239782, v1g33607, v1g240418, v1g240589, v1g95490, v1g99150, v1g100753, v1g205936, v1g242465, v1g242575, v1g107738, v1g108628, v1g110119, v1g17350, v1g114209, v1g230076, v1g117188, v1g119331, v1g246240, v1g247556, v1g219303, v1g219422, v1g221917, v1g223056, v1g224635 -> Mixed, incl. mRNA editing complex, and N6-methyladenosine-containing RNA binding
v1g237983, v1g34785, v1g239782, v1g33607, v1g240589, v1g95490, v1g99150, v1g100753, v1g205936, v1g242465, v1g107738, v1g108628, v1g110119, v1g17350, v1g114209, v1g117188, v1g119331, v1g219303, v1g219422, v1g221917, v1g223056, v1g224635 -> Mixed, incl. mRNA editing complex, and Alpha-ketoglutarate-dependent dioxygenase AlkB-like superfamily
v1g237983, v1g239782, v1g33607, v1g240589, v1g99150, v1g100753, v1g205936, v1g242465, v1g107738, v1g108628, v1g17350, v1g219303, v1g219422, v1g221917, v1g223056, v1g224635 -> mRNA editing complex, and YTH domain
v1g238196, v1g180736, v1g234599, v1g99151, v1g165257, v1g106193, v1g210739, v1g189707, v1g212749, v1g120763, v1g124306, v1g192292, v1g127111, v1g129645, v1g225439 -> Nuclear exosome (RNase complex)
v1g237983, v1g239782, v1g33607, v1g240589, v1g205936, v1g242465, v1g108628, v1g17350, v1g221917, v1g223056, v1g224635 -> mRNA editing complex, and YTH domain containing protein
v1g239782, v1g33607, v1g240589, v1g205936, v1g242465, v1g224635 -> mRNA editing complex
v1g34785, v1g95490, v1g110119, v1g114209, v1g117188, v1g119331 -> Alpha-ketoglutarate-dependent dioxygenase AlkB-like superfamily, and DNA methylation on adenine
